beta-Alanine metabolism - Rahnella sikkimica
KEGG pathway rox00410
Organism: Rahnella sikkimica (Prokaryotes > Bacteria > Enterobacteria > Rahnella)
Derived from the reference map by orthology, which does not show that the pathway is active here.
Class: Metabolism > Metabolism of other amino acids

## Reactions
  Propenoyl-CoA <=> 3-Hydroxypropionyl-CoA. 3-Hydroxypropionyl-CoA <=> Propenoyl-CoA + H2O (R03045, EC 4.2.1.17). Catalysed by 3-hydroxyacyl-CoA dehydrogenase / enoyl-CoA hydratase / 3-hydroxybutyryl-CoA epimerase: BV494_01335; 3-hydroxyacyl-CoA dehydrogenase / enoyl-CoA hydratase / 3-hydroxybutyryl-CoA epimerase / enoyl-CoA isomerase: BV494_18235.
  beta-Alanine <=> 3-Oxopropanoate. beta-Alanine + 2-Oxoglutarate <=> 3-Oxopropanoate + L-Glutamate (R00908, EC 2.6.1.19). Catalysed by 4-aminobutyrate aminotransferase: BV494_23615.
  beta-Alanine => Pantothenate. ATP + (R)-Pantoate + beta-Alanine <=> AMP + Diphosphate + Pantothenate (R02473, EC 6.3.2.1). Catalysed by pantoate--beta-alanine ligase: BV494_13195.
  L-Aspartate => beta-Alanine. L-Aspartate <=> beta-Alanine + CO2 (R00489, EC 4.1.1.11). Catalysed by aspartate 1-decarboxylase: BV494_13200.
  3-Aminopropanal => beta-Alanine. 3-Aminopropanal + NAD+ + H2O <=> beta-Alanine + NADH + H+ (R00904, EC 1.2.1.3). Catalysed by aldehyde dehydrogenase (NAD+): BV494_18695.
  Spermidine => 1,3-Diaminopropane + 4-Aminobutyraldehyde. Spermidine + Oxygen + H2O <=> 1,3-Diaminopropane + 4-Aminobutyraldehyde + Hydrogen peroxide (R01914, EC 1.5.99.6). Catalysed by spermidine dehydrogenase: BV494_20915.
  4-Aminobutyraldehyde => 4-Aminobutanoate. 4-Aminobutyraldehyde + NAD+ + H2O <=> 4-Aminobutanoate + NADH + H+ (R02549, EC 1.2.1.19, 1.2.1.3). Catalysed by aldehyde dehydrogenase (NAD+): BV494_18695; aminobutyraldehyde dehydrogenase: BV494_23765, BV494_23790.
